Organism: Nannocystis poenicansa FL3, genome GCF_026965555.1 (Myxococcota); 14 of 15 orthologous groups of one pathway present.

- AccA, Acetyl-CoA carboxylase alpha subunit (COG0825; EC 6.4.1.2): O0S08_RS19670 (WP_269040732.1, 319 aa)
- AccB, Biotin carboxyl carrier protein (COG0511): O0S08_RS43130 (WP_269035361.1, 168 aa), O0S08_RS47195 (WP_269036127.1, 224 aa)
- AccC, Biotin carboxylase (COG0439; EC 6.3.4.14): O0S08_RS22605 (WP_269041291.1, 408 aa), O0S08_RS23090 (WP_269041387.1, 405 aa), O0S08_RS48850 (WP_269036431.1, 405 aa), O0S08_RS48880 (WP_269036437.1, 413 aa)
- AccD, Acetyl-CoA carboxylase beta subunit (COG0777; EC 6.4.1.2): O0S08_RS25820 (WP_269031938.1, 297 aa)
- FabD, Malonyl CoA-acyl carrier protein transacylase (COG0331; EC 2.3.1.39): O0S08_RS16175 (WP_269040048.1, 325 aa), O0S08_RS18820 (WP_269040565.1, 336 aa)
- FabH, 3-oxoacyl-[acyl-carrier-protein] synthase III (COG0332; EC 2.3.1.41;EC 2.3.1.180): O0S08_RS02375 (WP_269037317.1, 321 aa), O0S08_RS11370 (WP_269039104.1, 379 aa), O0S08_RS15530 (WP_269039926.1, 343 aa), O0S08_RS21050 (WP_269040990.1, 326 aa), O0S08_RS33215 (WP_269033438.1, 371 aa), O0S08_RS34145 (WP_269033620.1, 346 aa), O0S08_RS42305 (WP_269035207.1, 333 aa)
- FabG, 3-oxoacyl-[acyl-carrier-protein] reductase (COG1028; EC 1.1.1.100): O0S08_RS00160 (WP_269036882.1, 254 aa), O0S08_RS00185 (WP_269036887.1, 262 aa), O0S08_RS01780 (WP_269037200.1, 699 aa), O0S08_RS01860 (WP_269037216.1, 293 aa), O0S08_RS04160 (WP_269037664.1, 247 aa), O0S08_RS04225 (WP_269037677.1, 291 aa), O0S08_RS06035 (WP_269038050.1, 254 aa), O0S08_RS06995 (WP_269038237.1, 246 aa), O0S08_RS09915 (WP_269038814.1, 250 aa), O0S08_RS10710 (WP_276082593.1, 1862 aa), O0S08_RS10730 (WP_269038986.1, 2300 aa), O0S08_RS11525 (WP_269039134.1, 253 aa), O0S08_RS11600 (WP_269039146.1, 990 aa), O0S08_RS16180 (WP_269040049.1, 265 aa), O0S08_RS17175 (WP_269040242.1, 240 aa), O0S08_RS17960 (WP_269040396.1, 259 aa), O0S08_RS18285 (WP_269040457.1, 254 aa), O0S08_RS18335 (WP_269040467.1, 259 aa), O0S08_RS18835 (WP_269040568.1, 247 aa), O0S08_RS18855 (WP_269040572.1, 274 aa), O0S08_RS18860 (WP_269040573.1, 271 aa), O0S08_RS25740 (WP_269031922.1, 263 aa), O0S08_RS27770 (WP_269032344.1, 255 aa), O0S08_RS27990 (WP_269032387.1, 258 aa), O0S08_RS28335 (WP_269032455.1, 267 aa), O0S08_RS28640 (WP_269032512.1, 248 aa), O0S08_RS30130 (WP_269032796.1, 254 aa), O0S08_RS30940 (WP_269032953.1, 257 aa), O0S08_RS31145 (WP_269032993.1, 256 aa), O0S08_RS32195 (WP_269033201.1, 237 aa), O0S08_RS32755 (WP_269033324.1, 87 aa), O0S08_RS34300 (WP_269033651.1, 338 aa), O0S08_RS34830 (WP_269033756.1, 2850 aa), O0S08_RS37790 (WP_269034322.1, 288 aa), O0S08_RS40615 (WP_269034882.1, 249 aa), O0S08_RS40860 (WP_269034930.1, 229 aa), O0S08_RS41490 (WP_269035055.1, 242 aa), O0S08_RS41610 (WP_269035077.1, 259 aa), O0S08_RS42035 (WP_269035156.1, 262 aa), O0S08_RS42430 (WP_269035230.1, 258 aa), O0S08_RS42595 (WP_269035261.1, 259 aa), O0S08_RS42755 (WP_269041904.1, 259 aa), O0S08_RS42920 (WP_269035323.1, 257 aa), O0S08_RS44425 (WP_269035586.1, 253 aa), O0S08_RS48775 (WP_269036417.1, 273 aa), O0S08_RS50200 (WP_269036695.1, 229 aa)
- FabA, 3-hydroxymyristoyl/3-hydroxydecanoyl-[acyl carrier protein] dehydratase (COG0764; EC 4.2.1.59): O0S08_RS16040 (WP_269040021.1, 152 aa), O0S08_RS18350 (WP_269040470.1, 642 aa), O0S08_RS18825 (WP_269040566.1, 184 aa), O0S08_RS43610 (WP_269035425.1, 127 aa)
- FabB, 3-oxoacyl-[acyl-carrier-protein] synthase (COG0304; EC 2.3.1.41): O0S08_RS01750 (WP_269037194.1, 347 aa), O0S08_RS13965 (WP_269039612.1, 349 aa), O0S08_RS16190 (WP_269040051.1, 412 aa), O0S08_RS17185 (WP_269040244.1, 265 aa), O0S08_RS17190 (WP_269040245.1, 393 aa), O0S08_RS18830 (WP_269040567.1, 436 aa), O0S08_RS43630 (WP_269035429.1, 410 aa)
- PaaJ, Acetyl-CoA acetyltransferase (COG0183; EC 2.3.1.9): O0S08_RS03765 (WP_269037588.1, 403 aa), O0S08_RS03945 (WP_269037621.1, 411 aa), O0S08_RS11605 (WP_269039147.1, 393 aa), O0S08_RS13360 (WP_269039494.1, 403 aa), O0S08_RS16505 (WP_269040112.1, 393 aa), O0S08_RS19480 (WP_269040694.1, 431 aa), O0S08_RS48175 (WP_269036312.1, 399 aa)
- FadB, 3-hydroxyacyl-CoA dehydrogenase (COG1250; EC 1.1.1.35): O0S08_RS03770 (WP_276082586.1, 737 aa), O0S08_RS16510 (WP_269040113.1, 298 aa), O0S08_RS19475 (WP_269040693.1, 731 aa), O0S08_RS25160 (WP_269041789.1, 690 aa), O0S08_RS41980 (WP_269035146.1, 287 aa)
- CaiD, Enoyl-CoA hydratase/carnithine racemase (COG1024; EC 4.2.1.17;EC 4.2.1.149): O0S08_RS03770 (WP_276082586.1, 737 aa), O0S08_RS12165 (WP_269039258.1, 263 aa), O0S08_RS12600 (WP_269039345.1, 267 aa), O0S08_RS14170 (WP_269039653.1, 252 aa), O0S08_RS14285 (WP_269039675.1, 266 aa), O0S08_RS16515 (WP_269040114.1, 264 aa), O0S08_RS16980 (WP_269040203.1, 257 aa), O0S08_RS18845 (WP_269040570.1, 251 aa), O0S08_RS18850 (WP_269040571.1, 258 aa), O0S08_RS19150 (WP_269040630.1, 261 aa), O0S08_RS19475 (WP_269040693.1, 731 aa), O0S08_RS25160 (WP_269041789.1, 690 aa), O0S08_RS27260 (WP_269032224.1, 261 aa), O0S08_RS32855 (WP_269033349.1, 234 aa), O0S08_RS37805 (WP_269034325.1, 276 aa), O0S08_RS41305 (WP_269035018.1, 240 aa), O0S08_RS41615 (WP_269035078.1, 260 aa), O0S08_RS42805 (WP_269035302.1, 284 aa), O0S08_RS44860 (WP_269035658.1, 273 aa), O0S08_RS49750 (WP_269036608.1, 300 aa), O0S08_RS50215 (WP_269036698.1, 557 aa)
- CaiA, Acyl-CoA dehydrogenase (COG1960; EC 1.3.99.-): O0S08_RS03715 (WP_269037578.1, 387 aa), O0S08_RS03720 (WP_269037579.1, 412 aa), O0S08_RS03725 (WP_269037580.1, 383 aa), O0S08_RS03760 (WP_269037587.1, 401 aa), O0S08_RS03900 (WP_269037612.1, 386 aa), O0S08_RS09025 (WP_269038631.1, 395 aa), O0S08_RS09315 (WP_269038686.1, 599 aa), O0S08_RS11050 (WP_269039042.1, 375 aa), O0S08_RS16520 (WP_269040115.1, 381 aa), O0S08_RS16530 (WP_269040117.1, 388 aa), O0S08_RS17105 (WP_269040228.1, 602 aa), O0S08_RS18665 (WP_269040534.1, 635 aa), O0S08_RS19925 (WP_269040783.1, 545 aa), O0S08_RS20790 (WP_269040943.1, 401 aa), O0S08_RS37800 (WP_269034324.1, 385 aa), O0S08_RS37830 (WP_269034330.1, 378 aa), O0S08_RS37895 (WP_269034343.1, 380 aa), O0S08_RS39045 (WP_269034565.1, 381 aa), O0S08_RS40170 (WP_269034784.1, 570 aa), O0S08_RS42810 (WP_269035303.1, 398 aa), O0S08_RS48615 (WP_269036387.1, 608 aa), O0S08_RS48700 (WP_269036403.1, 634 aa)
- AcpP, Acyl carrier protein (COG0236): O0S08_RS10705 (WP_269038983.1, 1543 aa), O0S08_RS10710 (WP_276082593.1, 1862 aa), O0S08_RS10720 (WP_269038984.1, 1947 aa), O0S08_RS10725 (WP_269038985.1, 4170 aa), O0S08_RS10730 (WP_269038986.1, 2300 aa), O0S08_RS16185 (WP_269040050.1, 81 aa), O0S08_RS16475 (WP_269040107.1, 963 aa), O0S08_RS16975 (WP_096332471.1, 77 aa), O0S08_RS18340 (WP_269040468.1, 95 aa), O0S08_RS18865 (WP_269040574.1, 88 aa), O0S08_RS30980 (WP_269032961.1, 96 aa), O0S08_RS34830 (WP_269033756.1, 2850 aa), O0S08_RS43620 (WP_269035427.1, 89 aa), O0S08_RS44295 (WP_269041909.1, 4218 aa), O0S08_RS46915 (WP_269036067.1, 93 aa)
Not found in this genome: FabI (COG0623)

Pathway or system: Fatty acids biosynthesis.
